One subsystem of AGORA2 Flavonifractor plautii ERR1022420, a genome-scale metabolic model of Flavonifractor plautii ERR1022420, version 2.01: 10 reactions and 16 genes.

- 2 Acetyl-CoA <=> Acetoacetyl-CoA + CoA in the cytosol. Acetyl Coenzyme A C-Acetyltransferase (EC 2.3.1.9), encoded by (ERR1022420.contigs.RAST.CDS.5961 or ERR1022420.contigs.RAST.CDS.799 or ERR1022420.contigs.RAST.CDS.229 or ERR1022420.contigs.RAST.CDS.200 or ERR1022420.contigs.RAST.CDS.6694 or ERR1022420.contigs.RAST.CDS.5171 or ERR1022420.contigs.RAST.CDS.4191 or ERR1022420.contigs.RAST.CDS.5606) or (ERR1022420.contigs.RAST.CDS.229 or ERR1022420.contigs.RAST.CDS.799 or ERR1022420.contigs.RAST.CDS.200 or ERR1022420.contigs.RAST.CDS.5961 or ERR1022420.contigs.RAST.CDS.4191 or ERR1022420.contigs.RAST.CDS.5606 or ERR1022420.contigs.RAST.CDS.6694 or ERR1022420.contigs.RAST.CDS.5171).
- chorismate + L-glutamine => anthranilate + L-glutamate + H+ + Pyruvate in the cytosol. anthranilate synthase (EC 4.1.3.27), encoded by ERR1022420.contigs.RAST.CDS.3056 and ERR1022420.contigs.RAST.CDS.3057.
- anthranilate + 5-Phospho-alpha-D-ribose 1-diphosphate => Diphosphate + N-(5-Phospho-D-ribosyl)anthranilate in the cytosol. anthranilate phosphoribosyltransferase (EC 2.4.2.18), encoded by ERR1022420.contigs.RAST.CDS.3055.
- N-(5-Phospho-D-ribosyl)anthranilate <=> 1-(2-Carboxyphenylamino)-1-deoxy-D-ribulose 5-phosphate in the cytosol. phosphoribosylanthranilate isomerase (EC 5.3.1.24), encoded by ERR1022420.contigs.RAST.CDS.3053.
- 1-(2-Carboxyphenylamino)-1-deoxy-D-ribulose 5-phosphate + H+ => C-(3-Indolyl)-glycerol 3-phosphate + CO2 + H2O in the cytosol. indole-3-glycerol-phosphate synthase (EC 4.1.1.48), encoded by ERR1022420.contigs.RAST.CDS.3054.
- C-(3-Indolyl)-glycerol 3-phosphate + L-serine => Glyceraldehyde 3-phosphate + H2O + L-tryptophan in the cytosol. tryptophan synthase (indoleglycerol phosphate) (EC 4.2.1.20), encoded by ERR1022420.contigs.RAST.CDS.3051 and ERR1022420.contigs.RAST.CDS.3052.
- C-(3-Indolyl)-glycerol 3-phosphate <=> Glyceraldehyde 3-phosphate + Indole in the cytosol. (1S,2R)-1-C-(indol-3-yl)glycerol 3-phosphate (EC 4.2.1.20), encoded by ERR1022420.contigs.RAST.CDS.3052 and ERR1022420.contigs.RAST.CDS.3051.
- Indole + L-serine => H2O + L-tryptophan in the cytosol. tryptophan synthase (indole) (EC 4.2.1.122, 4.2.1.20), encoded by ERR1022420.contigs.RAST.CDS.3052 and ERR1022420.contigs.RAST.CDS.3051.
- H2O + L-tryptophan => Indole + Ammonium + Pyruvate in the cytosol. Tryptophanase (L-tryptophan) irreversible, encoded by ERR1022420.contigs.RAST.CDS.533.
- chorismate + Ammonium => anthranilate + H2O + H+ + Pyruvate in the cytosol. anthranilate synthase 2 (EC 4.1.3.27), encoded by ERR1022420.contigs.RAST.CDS.3056 and ERR1022420.contigs.RAST.CDS.3057.

Subsystem: Tryptophan metabolism